Heme signaling

Organism: Canis familiaris
Source: Reactome R-CFA-9707616; GO: heme metabolic process (GO:0042168)

Inferred computationally, by protein orthology, from the curated human pathway; names of forms and residue numbers follow that pathway's proteins.

Parent pathway: Cellular responses to stress

PMID: 29925688, 26741528, 28783254, 15175654, 32354867, 32983129, 30092350, 29452096, 16987893, 17502383

Steps, following the curated links (steps without a link are placed after those that make their inputs):

Step 1: PGRMC2 binds Hemes
Hemes [cytosol] + PGRMC2 [nuclear envelope] => PGRMC2:Hemes [nuclear envelope]
Where:
  Hemes = any of FeHM, ferroheme
  FeHM = ferriheme b
  ferroheme = ferroheme b(2-)
  PGRMC2:Hemes = complex of Hemes, PGRMC2
PMID: 31748741, 28111073
Leads to: step 2

Step 2: PGRMC2:Hemes translocate to the nucleus
PGRMC2:Hemes [nuclear envelope] => PGRMC2:Hemes [nucleoplasm]
PMID: 31748741, 28111073, 27754849
Leads to: step 3, step 9

Step 3: PGRMC2:Hemes dissociates
PGRMC2:Hemes => Hemes + PGRMC2
Takes place in: nucleoplasm
PMID: 31748741

Step 4: SLC46A1 transports hemes from extracellular region to cytosol
Hemes [extracellular region] => Hemes [cytosol]
Catalysed by: SLC46A1 [plasma membrane], heme transmembrane transporter activity
PMID: 16143108

Step 5: Hemes bind LY96
LY96 + Hemes => Hemes:LY96
Takes place in: extracellular region
Where:
  Hemes:LY96 = complex of LY96, Hemes
PMID: 32695117, 11593030
Leads to: step 6

Step 6: Hemes:LY96 activates TLR4
2xN4GlycoAsn-TLR4 [plasma membrane] + Hemes:LY96 [extracellular region] => TLR4:Hemes:LY96 [plasma membrane]
Where:
  2xN4GlycoAsn-TLR4: with N4-glycosyl-L-asparagine at 526, N4-glycosyl-L-asparagine at 575
  TLR4:Hemes:LY96 = complex of 2xN4GlycoAsn-TLR4, Hemes:LY96
PMID: 32695117

Step 7: Hemes bind to CLEC1B dimer
CLEC1B dimer [plasma membrane] + Hemes [extracellular region] => CLEC1B dimer:Hemes [plasma membrane]
Where:
  CLEC1B dimer = complex of 2 CLEC1B
  CLEC1B dimer:Hemes = complex of CLEC1B dimer, Hemes
PMID: 32354867

Step 8: BACH1 binds MAFK
MAFK + BACH1 => BACH1:MAFK
Takes place in: nucleoplasm
Where:
  BACH1:MAFK = complex of MAFK, BACH1
PMID: 8887638
Follows, from another pathway: BACH1 localizes to the nucleus (in Regulation of BACH1 activity)
Leads to: step 9

Step 9: Hemes bind to BACH1:MAFK
Hemes + BACH1:MAFK => BACH1:Hemes + MAFK
Takes place in: nucleoplasm
Where:
  BACH1:Hemes = complex of Hemes, BACH1
PMID: 11387216, 3345742, 15175654
Leads to: step 10

Step 10: XPO1 (CRM1) binds to BACH1:Hemes
XPO1 + BACH1:Hemes => XPO1:BACH1:Hemes
Takes place in: nucleoplasm
Where:
  XPO1:BACH1:Hemes = complex of XPO1, BACH1:Hemes
PMID: 15175654
Leads to: step 11

Step 11: XPO1:BACH1:Hemes are transported out of the nucleus
XPO1:BACH1:Hemes [nucleoplasm] => XPO1:BACH1:Hemes [cytosol]
PMID: 15175654

Step 12: H2O2 oxidises ferrohemoglobin to MetHb
4 H2O2 + ferrohemoglobin => 4 hydroxide + MetHb + 4 hydroxyl
Takes place in: extracellular region
Inhibitors (-): COHb
Where:
  ferrohemoglobin = complex of 2 Hemoglobin beta:ferroheme b, 2 Hemoglobin alpha:ferroheme b
  Hemoglobin beta:ferroheme b = complex of HBB (LOC609402), heme
  heme = ferroheme b(2-)
  Hemoglobin alpha:ferroheme b = complex of heme, HBQ1
  MetHb = complex of 2 Hemoglobin alpha:ferriheme b, 2 Hemoglobin beta:ferriheme b
  Hemoglobin alpha:ferriheme b = complex of FeHM, HBQ1
  Hemoglobin beta:ferriheme b = complex of FeHM, HBB (LOC609402)
  COHb = complex of CO, ferrohemoglobin
  CO = carbon monoxide
PMID: 19968714, 6094553
Leads to: step 13
Leads on, in another pathway, to: H2O2 reduces MetHb (in Cytoprotection by HMOX1)

Step 13: MetHb releases ferriheme
MetHb => FeHM + 2 ApoHb
Takes place in: extracellular region
Where:
  ApoHb = complex of HBB (LOC609402), HBQ1
PMID: 8415693
Leads to: step 14

Step 14: FeHM oxidises LDL,HDL
FeHM + LDL,HDL => heme + oxidized LDL,HDL
Takes place in: extracellular region
Where:
  LDL,HDL = any of LDL, discoidal HDL, spherical HDL
  LDL = complex of APOB(28-4563), 1500 CHEST, 690 PL, 170 TAGs, 670 CHOL
  CHEST = cholesteryl ester
  PL = phospholipid
  TAGs = triglyceride
  CHOL = cholesterol
  discoidal HDL = complex of 2 APOA1(25-267), 25 PL, 10 CHOL
  spherical HDL = complex of 4 APOA1(25-267), 160 CHEST, 140 PL, 20 TAGs, 40 CHOL
  oxidized LDL,HDL = any of oxidized LDL, oxidized discoidal HDL, oxidized spherical HDL
  oxidized LDL = complex of APOB(28-4563), 1500 CHEST, 689 PL, 170 TAGs, oxidised phospholipid, 670 CHOL
  oxidized discoidal HDL = complex of 2 APOA1(25-267), 24 PL, oxidised phospholipid, 10 CHOL
  oxidized spherical HDL = complex of 4 APOA1(25-267), 160 CHEST, 139 PL, 20 TAGs, oxidised phospholipid, 40 CHOL
PMID: 12130498, 10381560

Participating genes (12): APOA1, APOB, BACH1, CLEC1B, HBQ1, LOC609402, LY96, MAFK, PGRMC2, SLC46A1, TLR4, XPO1